Phosphonate and phosphinate metabolism in Streptomyces hygroscopicus subsp. jinggangensis (strain 5008)
Subsystem of Path2Models BMID000000142356, a genome-scale metabolic model of Streptomyces hygroscopicus subsp. jinggangensis (strain 5008). It holds 1 reaction and 1 gene.
The model assigns no subsystems; reactions are grouped by the KEGG pathway of their KEGG reaction, so a group may be only a fragment of its pathway. Arrows are two-way because the pipeline did not curate directions.

1. acetyl-CoA:demethylphosphinothricin N-acetyltransferase (MNXR18463_i), EC 2.3.1.-
   H(+) + CoA + N-acetyl demethylphosphinothricin ⇌ acetyl-CoA(4-) + demethyl-phosphinothricin  (intracellular)
   Genes: SHJG_4675